L-methionine biosynthesis via de novo pathway in Oleiphilus messinensis

Class: Amino-acid biosynthesis. Proteins placed by automatic annotation (unreviewed entries).

Sub-pathway: L-homoserine from L-aspartate
Step 1 of 3: aspartate kinase (EC 2.7.2.4). Genes: OLMES_3579 (A0A1Y0ICV0)
  L-aspartate + ATP = 4-phospho-L-aspartate + ADP [RHEA:23776]
Step 2 of 3: aspartate-semialdehyde dehydrogenase (EC 1.2.1.11). Genes: asd (OLMES_3277, A0A1Y0I9X9)
  L-aspartate 4-semialdehyde + phosphate + NADP(+) = 4-phospho-L-aspartate + NADPH + H(+) [RHEA:24284]
Step 3 of 3: homoserine dehydrogenase (EC 1.1.1.3). Genes: OLMES_1225 (A0A1Y0I497)
  L-homoserine + NAD(+) = L-aspartate 4-semialdehyde + NADH + H(+) [RHEA:15757]

Sub-pathway: O-succinyl-L-homoserine from L-homoserine
Step 1 of 1: homoserine O-succinyltransferase (EC 2.3.1.46). Genes: metXS (OLMES_0947, A0A1Y0I6H5)
  L-homoserine + succinyl-CoA = O-succinyl-L-homoserine + CoA [RHEA:22008]

Sub-pathway: L-homocysteine from O-succinyl-L-homoserine
Step 1 of 1. Genes: metZ (OLMES_3267, A0A1Y0I9X0)
  O-succinyl-L-homoserine + hydrogen sulfide = L-homocysteine + succinate [RHEA:27826]

Sub-pathway: L-methionine from L-homocysteine (MetE route)
Step 1 of 1: 5-methyltetrahydropteroyltriglutamate--homocysteine S-methyltransferase (EC 2.1.1.14). Genes: metE (OLMES_5033, A0A1Y0IFI1)
  5-methyltetrahydropteroyltri-L-glutamate + L-homocysteine = tetrahydropteroyltri-L-glutamate + L-methionine [RHEA:21196]

Sub-pathway: L-methionine from L-homocysteine (MetH route)
Step 1 of 1: methionine synthase (EC 2.1.1.13). Genes: OLMES_3021 (A0A1Y0ICE4)
  (6S)-5-methyl-5,6,7,8-tetrahydrofolate + L-homocysteine = (6S)-5,6,7,8-tetrahydrofolate + L-methionine [RHEA:11172]
